MapMan bin: Solute transport > channels > mechanosensitive cation channel (MCA)
Species: Zoysia japonica ssp. nagirizaki
Database: MapMan bin assignment (PLAZA 5.0)
Identifier: 24.3.6
Parent bin: Solute transport > channels

Genes assigned to this bin (2):
- Zjn_sc00002.1.g14010.1.am.mkhc
- Zjn_sc00003.1.g11920.1.sm.mkhc
